Fe-Mo cofactor biosynthesis in Treponema primitia ZAS-2

Class: Cofactor biosynthesis. Proteins placed by automatic annotation (unreviewed entries).

Other members. Genes: nifE (TREPR_2885, F5YPA8), nifB (TREPR_2883, F5YPB0)
